Adipogenesis

Organism: Danio rerio
Source: Reactome R-DRE-9843745; GO: regulation of adipose tissue development (GO:1904177)

Inferred computationally, by protein orthology, from the curated human pathway; names of forms and residue numbers follow that pathway's proteins.

References, PMID: 27552974

Part of: Developmental Biology
Contains the pathways:
- Transcriptional regulation of white adipocyte differentiation

Members (sub-pathways included) (2): pparg, rxraa